Organism: Methylophaga nitratireducenticrescens. Proteins placed by automatic annotation (unreviewed entries).

Sub-pathway: iminoaspartate from L-aspartate (oxidase route)
Step 1 of 1: L-aspartate oxidase (EC 1.4.3.16). Genes: Q7A_1365 (I1XIH6)
  L-aspartate + O2 = iminosuccinate + H2O2 [RHEA:25876]

Sub-pathway: quinolinate from iminoaspartate
Step 1 of 1: quinolinate synthase (EC 2.5.1.72). Genes: nadA (Q7A_638, I1XGG5)
  iminosuccinate + dihydroxyacetone phosphate = quinolinate + phosphate + 2 H2O + H(+) [RHEA:25888]

Sub-pathway: nicotinate D-ribonucleotide from quinolinate
Step 1 of 1: nicotinate-nucleotide diphosphorylase (carboxylating) (EC 2.4.2.19). Genes: Q7A_1530 (I1XIY7)
  nicotinate beta-D-ribonucleotide + CO2 + diphosphate = quinolinate + 5-phospho-alpha-D-ribose 1-diphosphate + 2 H(+) [RHEA:12733]

Sub-pathway: deamido-NAD(+) from nicotinate D-ribonucleotide
Step 1 of 1: nicotinate-nucleotide adenylyltransferase (EC 2.7.7.18). Genes: nadD (Q7A_1279, I1XI97)
  nicotinate beta-D-ribonucleotide + ATP + H(+) = deamido-NAD(+) + diphosphate [RHEA:22860]

Sub-pathway: NAD(+) from deamido-NAD(+) (L-Gln route)
Step 1 of 1: NAD(+) synthase (glutamine-hydrolyzing) (EC 6.3.5.1). Genes: nadE (Q7A_1353, I1XIG4)
  deamido-NAD(+) + L-glutamine + ATP + H2O = L-glutamate + AMP + diphosphate + NAD(+) + H(+) [RHEA:24384]

Pathway: NAD(+) biosynthesis (cofactor biosynthesis) in Methylophaga nitratireducenticrescens.
